Clostridium acetobutylicum ATCC 824
===================================

Carbohydrate-active enzymes of this genome, by CAZy family (locus or protein name [GenBank protein]).
Taxonomy ID: 272562
Lineage: cellular organisms; Bacteria; Bacillati; Bacillota; Clostridia; Eubacteriales; Clostridiaceae; Clostridium; Clostridium acetobutylicum
Glycoside Hydrolases (GH) in 79 proteins; GlycosylTransferases (GT) in 75 proteins; Polysaccharide Lyases (PL) in 6 proteins; Carbohydrate Esterases (CE) in 13 proteins; Carbohydrate-Binding Modules (CBM) in 27 proteins

GH1
  CAP0010 [AAK76757.1]
  CAC2963 [AAK80905.1]
  CAC1408 [AAK79376.1]
  CAC1405 [AAK79373.1]
  CAC1084 [AAK79058.1]
  CAC0743 [AAK78719.1]
  CAC0385 [AAK78365.1]
GH3
  CAC1075 [AAK79049.1]
  CAC0182 [AAK78164.1]
GH4
  6-phospho-α-glucosidase (Pagl;CAC3426) [AAK81356.1]
  6-phospho-α-glucosidase (MalH;GlvA;CAC0533) [AAK78512.1]
GH5
  CAC0918 [AAK78894.1]
  CAC0912 [AAK78888.1]
  glucomannanase (CAC0826) [AAK78802.1]
  CAC0825 [AAK78801.1]
GH5+CBM13+CBM13
  CAC0706 [AAK78683.1]
GH5+CBM65
  CAC3469 [AAK81397.1]
GH9
  CAC0917 [AAK78893.1]
GH9+CBM3
  endoglucanase (CelG;CAC0916) [AAK78892.1]
  CAC0913 [AAK78889.1]
GH10
  xylanase 10B (CAP0116) [AAK76861.1]
  xylanase (CAP0053) [AAK76799.1]
GH13
  CAC2686 [AAK80633.1]
GH13+CBM25
  CAP0098 [AAK76843.1]
GH13+CBM25+CBM25+CBM25
  α-amylase (AmyA;AmyP;CAP0168) [AAD47072.1]
GH15
  CAC2810 [AAK80754.1]
GH16
  CAC2807 [AAK80751.1]
GH18
  CAC1556 [AAK79523.1]
GH23
  CAC2677 [AAK80624.1]
  CAC1100 [AAK79074.1]
GH24
  CAP0151 [AAK76896.1]
GH25
  lysozyme CH/muramidase (CAC0554) [AAA23250.1]
  CAC2621 [AAK80568.1]
  CAC1876 [AAK79840.1]
  CAC1108 [AAK79082.1]
GH26
  CAC2556 [AAK80507.1]
  CAC0540 [AAK78519.1]
  CAC0539 [AAK78518.1]
  CAC0538 [AAK78517.1]
  CAC0332 [AAK78313.1]
GH28
  CAC3684 [AAK81605.1]
  CAC0355 [AAK78335.1]
GH30+CBM13
  xylanase (CaXyn30A; CAP0119; CA_P0119) [AAK76864.1]
  glucuronoxylanase (CaXyn30B; CAP0118; CA_P0118) [AAK76863.1]
GH31
  CAC1085 [AAK79059.1]
GH31+CBM26+CBM26
  CAC2891 [AAK80833.1]
  CAC2252 [AAK80209.1]
GH32
  sucrose-6-P hydrolase (ScrB;SacA;CAC0425) [AAF35841.1]
  CAC1773 [AAK79738.1]
GH32+CBM38+GH32+CBM38+CBM66
  CAC1462 [AAK79430.1]
GH35
  CAC2514 [AAK80468.1]
GH39
  CAP0117 [AAK76862.1]
GH43
  β-xylosidase (Abf2;CAC1529) [AAK79496.1]
GH43+CBM13
  CAC0577 [AAK78555.1]
GH43+CBM6
  CAP0115 [AAK76860.1]
GH43+CBM6+CBM13
  CAP0120 [AAK76865.1]
GH43+CBM91
  CAP0114 [AAK76859.1]
  β-xylosidase (XynD;CAC3452) [AAK81382.1]
GH44
  endoglucanase/xylanase (EG;CAC0915) [AAK78891.1]
GH48
  CAC0911 (CelF) [AAK78887.1]
GH51
  CAC3436 [AAK81366.1]
GH53
  CAC2570 [AAK80519.1]
GH57
  CAC2414 [AAK80369.1]
GH65
  CAC2685 [AAK80632.1]
GH68
  CAC1774 [AAK79739.1]
  CAC1772 [AAK79737.1]
GH73
  CAC2325 [AAK80281.1]
GH74
  CAC0919 [AAK78895.1]
GH105
  CAC0359 / CA_C0359 (URH) [AAK78339.1]
GH113
  CA_C2421 [AAK80376.1]
GH166
  CA_C0736 [AAK78712.1]
GH171
  CA_C0185 [AAK78167.1]
GH190
  CA_C3244 [AAK81178.1]
GHnc
  CA_C1120 [AAK79094.1]
GT1
  CAP0045 [AAK76791.1]
  CAC2716 [AAK80662.1]
  CAC2007 [AAK79966.1]
  CAC1997 [AAK79956.1]
GT2
  CAC3661 [AAK81583.1]
  CAC3308 [AAK81240.1]
  CAC3069 [AAK81009.1]
  CAC2589 [AAK80538.1]
  CAC2588 [AAK80537.1]
  CAC2578 [AAK80527.1]
  CAC2523 [AAK80476.1]
  CAC2522 [AAK80475.1]
  CAC2408 [AAK80363.1]
  CAC2404 [AAK80359.1]
  CAC2351 [AAK80307.1]
  CAC2348 [AAK80304.1]
  CAC2347 [AAK80303.1]
  CAC2346 [AAK80302.1]
  CAC2345 [AAK80301.1]
  CAC2324 [AAK80280.1]
  CAC2321 [AAK80277.1]
  CAC2320 [AAK80276.1]
  CAC2312 [AAK80268.1]
  CAC2176 [AAK80134.1]
  CAC2175 [AAK80133.1]
  CAC2174 [AAK80132.1]
  CAC2173 [AAK80131.1]
  CAC2172 [AAK80130.1]
  CAC2171 [AAK80129.1]
  CAC1691 [AAK79657.1]
  CAC1653 [AAK79619.1]
  CAC1561 [AAK79528.1]
  CAC1488 [AAK79456.1]
  CAC1485 [AAK79453.1]
  CAC0795 [AAK78771.1]
  CAC0194 [AAK78176.1]
  CAC1615 [AAK79582.1]
GT2+GTnc
  CAC2327 [AAK80283.1]
GT4
  CAC3594 [AAK81517.1]
  CAC3311 [AAK81243.1]
  CAC3071 [AAK81011.1]
  CAC3070 [AAK81010.1]
  CAC3057 [AAK80997.1]
  CAC3052 [AAK80992.1]
  CAC3051 [AAK80991.1]
  CAC3049 [AAK80989.1]
  CAC3015 [AAK80956.1]
  CAC2911 [AAK80853.1]
  CAC2907 [AAK80849.1]
  CAC2536 [AAK80488.1]
  CAC2405 [AAK80360.1]
  CAC2313 [AAK80269.1]
  CAC1053 [AAK79029.1]
  CAC0734 [AAK78710.1]
  CA_C3068 [AAK81008.1]
GT5
  CAC2239 (GlgA) [AAK80196.1]
GT26
  CAC2317 [AAK80273.1]
GT28
  CAC2897 [AAK80839.1]
  CAC2231 [AAK80188.1]
GT35
  CAC1664 [AAK79630.1]
  CAC0857 [AAK78833.1]
GT51
  CAP0076 [AAK76822.1]
  CAC2301 [AAK80257.1]
GT84+GH189+GH94
  CAC0609 [AAK78587.1]
GT119
  CA_C2126 (SpovE) [AAK80084.1]
  CA_C1251 (RodA) [AAK79222.1]
  CA_C0505 [AAK78485.1]
GT121
  CA_C2318 [AAK80274.1]
  CA_C3293 [AAK81227.1]
GTnc
  CAC1614 [AAK79581.1]
  CAC3066 [AAK81006.1]
  CA_C2326 [AAK80282.1]
  CA_C2186 [AAK80144.1]
  CA_C2349 [AAK80305.1]
PL1
  CAC0804 [AAK78780.1]
PL9
  CAP0056 [AAK76802.1]
  CAC3387 [AAK81317.1]
  CAC0812 [AAK78788.1]
  CAC0574 (fragment) [AAK78553.1]
  pectate lyase (CAC1968) [AAK79928.1]
CE2
  CAC0537 [AAK78516.1]
CE4
  CAC3377 [AAK81308.1]
  CAC3017 [AAK80958.1]
  CAC3009 [AAK80950.1]
  CAC2396 [AAK80351.1]
  CAC2383 [AAK80338.1]
  CAC1359 [AAK79327.1]
  CAC1037 [AAK79013.1]
  CAC0960 [AAK78936.1]
  CAC0090 [AAK78075.1]
CE8
  CAC3373 [AAK81304.1]
CE9
  CAC0188 (NagA) [AAK78170.1]
CEnc+CBM13
  CAP0071 [AAK76817.1]
CBM3
  CAC0910 (CipA) [AAK78886.1]
CBM4+GH9
  CAC0561 [AAK78540.1]
CBM20
  CAC2240 [AAK80197.1]
CBM21+CBM21
  CAP0129 [AAK76874.1]
CBM48+GH13
  CAC2679 [AAK80626.1]
CBM50
  CA_C2903 [AAK80845.1]
CBM50+CBM50
  CA_C1232 [AAK79204.1]
CBM50+CBM50+GH18
  CAC2747 [AAK80693.1]